CTP biosynthesis via salvage pathway in Dibothriocephalus latus

Class: Pyrimidine metabolism. Proteins placed by automatic annotation (unreviewed entries).

Other members. Genes: DILT_LOCUS5211 (A0A3P7L7J0)
